A KEGG organism pathway
Organism: Nocardiopsis dassonvillei (Prokaryotes > Bacteria > Actinomycetota > Nocardiopsis)
The steps and any description are KEGG's general ones. This genome's genes are matched to them by orthology.

Reaction sequence 1 (genes listed for only part of it):
1. GTP => 2,5-Diamino-6-(5-phospho-D-ribosylamino)pyrimidin-4(3H)-one. GTP + 4 H2O <=> Formate + 2,5-Diamino-6-(5-phospho-D-ribosylamino)pyrimidin-4(3H)-one + 2 Orthophosphate (R00425, EC 3.5.4.25). Catalysed by 3,4-dihydroxy 2-butanone 4-phosphate synthase / GTP cyclohydrolase II: Ndas_0861.
2. 2,5-Diamino-6-(5-phospho-D-ribosylamino)pyrimidin-4(3H)-one => 5-Amino-6-(5'-phosphoribosylamino)uracil. Reaction R03459. No gene is listed for this step.
3. 5-Amino-6-(5'-phosphoribosylamino)uracil => 5-Amino-6-(5'-phospho-D-ribitylamino)uracil. Reaction R03458. No gene is listed for this step.
4. 5-Amino-6-(5'-phospho-D-ribitylamino)uracil => 5-Amino-6-(1-D-ribitylamino)uracil. Reaction R07280. No gene is listed for this step.
5. New starting compound: D-Ribulose 5-phosphate => L-3,4-Dihydroxybutan-2-one 4-phosphate. D-Ribulose 5-phosphate <=> L-3,4-Dihydroxybutan-2-one 4-phosphate + Formate (R07281, EC 4.1.99.12). Catalysed by 3,4-dihydroxy 2-butanone 4-phosphate synthase / GTP cyclohydrolase II: Ndas_0861.
6. 5-Amino-6-(1-D-ribitylamino)uracil + L-3,4-Dihydroxybutan-2-one 4-phosphate => 6,7-Dimethyl-8-(D-ribityl)lumazine. 5-Amino-6-(1-D-ribitylamino)uracil + L-3,4-Dihydroxybutan-2-one 4-phosphate <=> 6,7-Dimethyl-8-(D-ribityl)lumazine + 2 H2O + Orthophosphate (R04457, EC 2.5.1.78). Catalysed by 6,7-dimethyl-8-ribityllumazine synthase: Ndas_0862.
7. 6,7-Dimethyl-8-(D-ribityl)lumazine => Riboflavin. 2 6,7-Dimethyl-8-(D-ribityl)lumazine <=> Riboflavin + 5-Amino-6-(1-D-ribitylamino)uracil (R00066, EC 2.5.1.9). Catalysed by riboflavin synthase: Ndas_0860.
8. Riboflavin => FMN. ATP + Riboflavin <=> ADP + FMN (R00549, EC 2.7.1.26). Catalysed by riboflavin kinase / FMN adenylyltransferase: Ndas_3585.
9. FMN => FAD. ATP + FMN <=> Diphosphate + FAD (R00161, EC 2.7.7.2). Catalysed by riboflavin kinase / FMN adenylyltransferase: Ndas_3585.

Further reactions:
- FMN => Reduced FMN. Reduced FMN + NADP+ <=> FMN + NADPH + H+ (R05706, EC 1.5.1.38). Catalysed by FMN reductase: Ndas_2450, Ndas_3713.

This pathway is Riboflavin metabolism - Nocardiopsis dassonvillei.
KEGG pathway nda00740
Class: Metabolism > Metabolism of cofactors and vitamins
